Riboflavin metabolism in Prochlorococcus marinus subsp pastoris str CCMP1986 MED4
Subsystem of EMBL GEMs Prochlorococcus marinus subsp pastoris str CCMP1986 MED4, a genome-scale metabolic model of Prochlorococcus marinus subsp pastoris str CCMP1986 MED4. It holds 3 reactions and 4 genes.
The model file names no subsystems; reactions are grouped by the subsystem or pathway that their identifiers have in BiGG, VMH, KEGG or MetaCyc, so a group may be only a fragment of its pathway.

reaction | equation | compartment | EC | gene rule | PMID
ACP1_FMN: ACP1 FMN | FMN + H2O -> Phosphate + Riboflavin | cytosol | 3.1.3.2 | WP_011132905.1 | -
GTPCII: GTP cyclohydrolase II | GTP + 3 H2O -> Formate + 2 H+ + Diphosphate + 2 5 Diamino 6 hydroxy 4 5 phosphoribosylamino pyrimidine | cytosol | - | WP_011132526.1 | -
DHPPDA: Diaminohydroxyphosphoribosylaminopyrimidine deaminase | H+ + H2O + 2 5 Diamino 6 hydroxy 4 5 phosphoribosylamino pyrimidine -> 5-Amino-6-(5'-phosphoribosylamino)uracil + Ammonium | cytosol | - | WP_011131744.1 or WP_011132899.1 | -

Genes: WP_011132905.1, WP_011131744.1, WP_011132899.1, WP_011132526.1